Pinene, camphor and geraniol degradation - Arthrobacter sp. PAMC25564
KEGG pathway artp00907
Organism: Arthrobacter sp. PAMC25564 (Prokaryotes > Bacteria > Actinomycetota > Arthrobacter)
Genes are placed on KEGG's reference pathway by orthology. The organism may not use every step.
Class: Metabolism > Metabolism of terpenoids and polyketides

Reactions:
7-Methyl-3-oxo-6-octenoyl-CoA => 5-Methylhex-4-enoyl-CoA. 7-Methyl-3-oxo-6-octenoyl-CoA + CoA <=> 5-Methylhex-4-enoyl-CoA + Acetyl-CoA (R08091, EC 2.3.1.16). Catalysed by acetyl-CoA acyltransferase: E5206_14375, E5206_14420, E5206_15205.
(2E)-5-Methylhexa-2,4-dienoyl-CoA => 3-Hydroxy-5-methylhex-4-enoyl-CoA. (2E)-5-Methylhexa-2,4-dienoyl-CoA + H2O <=> 3-Hydroxy-5-methylhex-4-enoyl-CoA (R08093, EC 4.2.1.17). Catalysed by enoyl-CoA hydratase: E5206_01255.
5-Methyl-3-oxo-4-hexenoyl-CoA => 3-Methylcrotonyl-CoA. 5-Methyl-3-oxo-4-hexenoyl-CoA + CoA <=> 3-Methylcrotonyl-CoA + Acetyl-CoA (R08095, EC 2.3.1.16). Catalysed by acetyl-CoA acyltransferase: E5206_14375, E5206_14420, E5206_15205.
cis-2-Methyl-5-isopropylhexa-2,5-dienoyl-CoA => 3-Hydroxy-2,6-dimethyl-5-methylene-heptanoyl-CoA. cis-2-Methyl-5-isopropylhexa-2,5-dienoyl-CoA + H2O <=> 3-Hydroxy-2,6-dimethyl-5-methylene-heptanoyl-CoA (R06411, EC 4.2.1.17). Catalysed by enoyl-CoA hydratase: E5206_01255.
trans-2-Methyl-5-isopropylhexa-2,5-dienoyl-CoA => 3-Hydroxy-2,6-dimethyl-5-methylene-heptanoyl-CoA. trans-2-Methyl-5-isopropylhexa-2,5-dienoyl-CoA + H2O <=> 3-Hydroxy-2,6-dimethyl-5-methylene-heptanoyl-CoA (R06412, EC 4.2.1.17). Catalysed by enoyl-CoA hydratase: E5206_01255.
Links (R)-(+)-Citronellal and Citronellate. (R)-(+)-Citronellal + NAD+ + H2O <=> Citronellate + NADH + H+ (R08087, EC 1.2.1.-). Catalysed by citronellol/citronellal dehydrogenase: E5206_16930.
Links (S)-(-)-Citronellal and Citronellate. (S)-(-)-Citronellal + NAD+ + H2O <=> Citronellate + NADH + H+ (R08096, EC 1.2.1.-). Catalysed by citronellol/citronellal dehydrogenase: E5206_16930.
Links beta-Citronellol and (R)-(+)-Citronellal. beta-Citronellol + NAD+ <=> (R)-(+)-Citronellal + NADH + H+ (R10125, EC 1.1.1.-). Catalysed by citronellol/citronellal dehydrogenase: E5206_16930.
Links (-)-Citronellol and (S)-(-)-Citronellal. (-)-Citronellol + NAD+ <=> (S)-(-)-Citronellal + NADH + H+ (R10126, EC 1.1.1.-). Catalysed by citronellol/citronellal dehydrogenase: E5206_16930.
